Organism: Vaccinium macrocarpon
Source: MapMan bin assignment (PLAZA 5.0)

Genes assigned to this bin (1):
- vmacro21778

MapMan bin: Solute transport > porins > outer membrane porin (OEP21)
Identifier: 24.4.2
Parent bin: Solute transport > porins
